Membrane Metabolism in Streptomyces pristinaespiralis HCCB 10218
Subsystem of EMBL GEMs Streptomyces pristinaespiralis HCCB 10218, a genome-scale metabolic model of Streptomyces pristinaespiralis HCCB 10218. It holds 9 reactions and 3 genes.
The model file names no subsystems; reactions are grouped by the subsystem or pathway that their identifiers have in BiGG, VMH, KEGG or MetaCyc, so a group may be only a fragment of its pathway.

1. FASm220
   3 H+ + (S)-Methylmalonyl-CoA + 2 NADPH + Arachidic acid -> CO2 + CoA + H2O + 2 NADP+ + Methyl behenic acid  (cytosol)
   Genes: H3L99_RS01445 [WP_053556634_1]

2. FASm240
   3 H+ + (S)-Methylmalonyl-CoA + 2 NADPH + Methyl behenic acid -> CO2 + CoA + H2O + 2 NADP+ + Dimethyl lignoceric acid  (cytosol)
   Genes: H3L99_RS01445 [WP_053556634_1]

3. FASm260
   3 H+ + (S)-Methylmalonyl-CoA + 2 NADPH + Dimethyl lignoceric acid -> CO2 + CoA + H2O + 2 NADP+ + Tri-methyl hexacosanoate  (cytosol)
   Genes: H3L99_RS01445 [WP_053556634_1]

4. FASm280
   3 H+ + (S)-Methylmalonyl-CoA + 2 NADPH + Tri-methyl hexacosanoate -> CO2 + CoA + H2O + 2 NADP+ + Tetra-methyl octacosanoate  (cytosol)
   Genes: H3L99_RS01445 [WP_053556634_1]

5. PDIMAS
   2 H+ + 2 Tetra-methyl octacosanoate + Phthiocerol A -> 2 H2O + Phthiocerol dimycocerosate A (Mtb)  (cytosol)

6. PREPTHS
   14 H+ + 2 Malonyl-CoA + 2 (S)-Methylmalonyl-CoA + 10 NADPH + Eicosanoyl-ACP (n-C20:0) -> 2 CO2 + 4 CoA + 5 H2O + 10 NADP+ + Phthiocerol precursor bound ACP  (cytosol)
   Genes: H3L99_RS01445 [WP_053556634_1] and WP_053556636.1 and WP_078951335.1

7. PREPHACPH
   H2O + Phthiocerol precursor bound ACP -> Acyl carrier protein + H+ + Phthiocerol precursor  (cytosol)

8. PHTHDLS
   H+ + Phthiocerol precursor -> CO2 + Phthiodolone  (cytosol)

9. PHTHS
   S-Adenosyl-L-methionine + NADPH + Phthiodolone -> S-Adenosyl-L-homocysteine + NADP+ + Phthiocerol A  (cytosol)

Genes: H3L99_RS01445, WP_053556636.1, WP_078951335.1